Type IV secretion system in Rubripirellula lacrimiformis K22.7

Genome GCF_007741535.1 (Planctomycetota); 2 of 18 orthologous groups present.

- VirD4, Type IV secretion/DNA transfer system ATPase VirD4/TraG/TraD (COG3505): K227x_RS27310 (WP_145175511.1, 514 aa)
- TraF, Type IV secretion/DNA transfer system protease TraF (COG4959): K227x_RS08340 (WP_261343426.1, 368 aa)
Not found in this genome: VirB1 (COG6031), VirB2 (COG3838), VirB3 (COG3702), VirB4 (COG3451), VirB5 (COG6032), VirB6 (COG3704), VirB7 (COG6033), VirB8 (COG3736), VirB9 (COG3504), VirB10 (COG2948), VirB11 (COG0630), VirD2 (COG3843), VirJ (COG3946), TrbD (COG5268), TrbF (COG3701), TrbL (COG3846)
